Organism: Chara braunii
Source: MapMan bin assignment (PLAZA 5.0)

Genes assigned to this bin (1):
- CBR_g36631

MapMan bin: Protein biosynthesis > ribosome biogenesis > large ribosomal subunit (LSU) > LSU proteome > component RPL19
Identifier: 17.1.2.1.20
Parent bin: Protein biosynthesis > ribosome biogenesis > large ribosomal subunit (LSU) > LSU proteome
